MapMan bin: Amino acid metabolism > degradation > branched-chain amino acid > branched-chain alpha-keto acid dehydrogenase complex > dihydrolipoamide dehydrogenase component E3
Species: Lonicera japonica
Database: MapMan bin assignment (PLAZA 5.0)
Identifier: 4.2.7.2.3
Parent bin: Amino acid metabolism > degradation > branched-chain amino acid > branched-chain alpha-keto acid dehydrogenase complex

Genes assigned to this bin (1):
- Lj6A697T24
